Phenylacetate degradation in Janthinobacterium tructae

Class: Aromatic compound metabolism. Proteins placed by automatic annotation (unreviewed entries).

Member: phenylacetate--CoA ligase (EC 6.2.1.30). Genes: paaF (FJQ89_15155, A0A4Y6RNV0)
  2-phenylacetate + ATP + CoA = phenylacetyl-CoA + AMP + diphosphate [RHEA:20956]
